ecHumanGEM_batch (ecModels, model): Nucleotide metabolism (part 2 of 3)
Organism: Homo sapiens
564 reactions and 160 genes.

187. (No4)
   2.8607e-07 prot_Q8TCD5 [cytosol] + pmet_HMR_7728 [lysosome] => guanosine [lysosome] + Pi [lysosome]
   Genes: NT5C

188. (No5)
   9.6117e-07 prot_P21589 [cytosol] + pmet_HMR_7728 [lysosome] => guanosine [lysosome] + Pi [lysosome]
   Genes: NT5E

189. (No6)
   9.6117e-07 prot_Q969T7 [cytosol] + pmet_HMR_7728 [lysosome] => guanosine [lysosome] + Pi [lysosome]
   Genes: NT5C3B

190. (No7)
   9.6117e-07 prot_Q96P26 [cytosol] + pmet_HMR_7728 [lysosome] => guanosine [lysosome] + Pi [lysosome]
   Genes: NT5C1B

191. (No8)
   2.8607e-07 prot_Q9NPB1 [cytosol] + pmet_HMR_7728 [lysosome] => guanosine [lysosome] + Pi [lysosome]
   Genes: NT5M

192. (No1)
   ADP + GDP + 3.5476e-07 prot_Q9Y6K8 => AMP + GTP  (cytosol)
   Genes: AK5

193. (No1)
   ADP [mitochondria] + GDP [mitochondria] + 3.5476e-07 prot_Q9UIJ7 [cytosol] => AMP [mitochondria] + GTP [mitochondria]
   Genes: AK3

194. (No1)
   2 UDP + 3.1584e-07 prot_P30085 => UMP + UTP  (cytosol)
   Genes: CMPK1

195. (No1)
   2 UDP [nucleus] + 3.1584e-07 prot_P30085 [cytosol] => UMP [nucleus] + UTP [nucleus]
   Genes: CMPK1

196. (reversible) (No1)
   CTP [nucleus] + UMP [nucleus] + 1.4775e-06 prot_P30085 [cytosol] => CDP [nucleus] + UDP [nucleus]
   Genes: CMPK1

197. (No1)
   CDP [nucleus] + UDP [nucleus] + 3.1584e-07 prot_P30085 [cytosol] => CTP [nucleus] + UMP [nucleus]
   Genes: CMPK1

198. (arm)
   ADP + CTP => pmet_HMR_7885  (nucleus)
   Genes: NME1-NME2 or NME1 or NME2

199. (No1)
   3.5476e-07 prot_P15531 [cytosol] + pmet_HMR_7885 [nucleus] => ATP [nucleus] + CDP [nucleus]
   Genes: NME1

200. (No1)
   CDP [nucleus] + dGDP [nucleus] + 3.1584e-07 prot_P30085 [cytosol] => CMP [nucleus] + dGTP [nucleus]
   Genes: CMPK1

201. (arm)
   ADP + dGTP => pmet_HMR_7888  (nucleus)
   Genes: NME1-NME2 or NME1 or NME2

202. (No1)
   3.5476e-07 prot_P15531 [cytosol] + pmet_HMR_7888 [nucleus] => ATP [nucleus] + dGDP [nucleus]
   Genes: NME1

203. (No1)
   dGDP [nucleus] + UDP [nucleus] + 3.1584e-07 prot_P30085 [cytosol] => dGTP [nucleus] + UMP [nucleus]
   Genes: CMPK1

204. (reversible) (No1)
   dGTP [nucleus] + UMP [nucleus] + 1.4775e-06 prot_P30085 [cytosol] => dGDP [nucleus] + UDP [nucleus]
   Genes: CMPK1

205. (No1)
   dCDP [nucleus] + dGDP [nucleus] + 3.1584e-07 prot_P30085 [cytosol] => dCMP [nucleus] + dGTP [nucleus]
   Genes: CMPK1

206. (No1)
   ADP [nucleus] + dCMP [nucleus] + H+ [nucleus] + 8.5208e-05 prot_P27707 [cytosol] => ATP [nucleus] + deoxycytidine [nucleus]
   Genes: DCK

207. (No1)
   deoxycytidine [nucleus] + H2O [nucleus] + 2.8935e-07 prot_Q9GZX7 [cytosol] => deoxyuridine [nucleus] + NH3 [nucleus]
   Genes: AICDA

208. (reversible) (No1)
   ATP [nucleus] + deoxycytidine [nucleus] + 0.00069444 prot_P27707 [cytosol] => ADP [nucleus] + dCMP [nucleus] + H+ [nucleus]
   Genes: DCK

209. (No1)
   dCMP [nucleus] + H+ [nucleus] + UDP [nucleus] + 8.5208e-05 prot_P27707 [cytosol] => deoxycytidine [nucleus] + UTP [nucleus]
   Genes: DCK

210. (reversible) (No1)
   deoxycytidine [nucleus] + UTP [nucleus] + 0.0015518 prot_P27707 [cytosol] => dCMP [nucleus] + H+ [nucleus] + UDP [nucleus]
   Genes: DCK

211. (reversible) (No1)
   dCMP [nucleus] + dGTP [nucleus] + 3.8052e-06 prot_P30085 [cytosol] => dCDP [nucleus] + dGDP [nucleus]
   Genes: CMPK1

212. (No1)
   dCDP [nucleus] + UDP [nucleus] + 3.1584e-07 prot_P30085 [cytosol] => dCTP [nucleus] + UMP [nucleus]
   Genes: CMPK1

213. (arm)
   ADP + dCTP => pmet_HMR_7891  (nucleus)
   Genes: NME1-NME2 or NME1 or NME2

214. (No1)
   3.5476e-07 prot_P15531 [cytosol] + pmet_HMR_7891 [nucleus] => ATP [nucleus] + dCDP [nucleus]
   Genes: NME1

215. (No1)
   2 dCDP [nucleus] + 3.1584e-07 prot_P30085 [cytosol] => dCMP [nucleus] + dCTP [nucleus]
   Genes: CMPK1

216. (reversible) (No1)
   dCMP [nucleus] + dCTP [nucleus] + 3.8052e-06 prot_P30085 [cytosol] => 2 dCDP [nucleus]
   Genes: CMPK1

217. (No1)
   dADP [nucleus] + dCDP [nucleus] + 3.1584e-07 prot_P30085 [cytosol] => dATP [nucleus] + dCMP [nucleus]
   Genes: CMPK1

218. (arm)
   ADP + dATP => pmet_HMR_7892  (nucleus)
   Genes: NME1-NME2 or NME1 or NME2

219. (No1)
   3.5476e-07 prot_P15531 [cytosol] + pmet_HMR_7892 [nucleus] => ATP [nucleus] + dADP [nucleus]
   Genes: NME1

220. (No1)
   dADP [nucleus] + UDP [nucleus] + 3.1584e-07 prot_P30085 [cytosol] => dATP [nucleus] + UMP [nucleus]
   Genes: CMPK1

221. (reversible) (No1)
   dATP [nucleus] + UMP [nucleus] + 1.4775e-06 prot_P30085 [cytosol] => dADP [nucleus] + UDP [nucleus]
   Genes: CMPK1

222. (No1)
   CDP [nucleus] + dADP [nucleus] + 3.1584e-07 prot_P30085 [cytosol] => CMP [nucleus] + dATP [nucleus]
   Genes: CMPK1

223. (reversible) (No1)
   dATP [nucleus] + dCMP [nucleus] + 3.8052e-06 prot_P30085 [cytosol] => dADP [nucleus] + dCDP [nucleus]
   Genes: CMPK1

224. (reversible) (arm)
   ATP + dADP => pmet_HMR_7892_REV  (nucleus)
   Genes: NME1-NME2 or NME1 or NME2

225. (reversible) (No1)
   3.1584e-07 prot_P15531 [cytosol] + pmet_HMR_7892_REV [nucleus] => ADP [nucleus] + dATP [nucleus]
   Genes: NME1

226. (reversible) (No1)
   CMP [nucleus] + dATP [nucleus] + 2.1368e-06 prot_P30085 [cytosol] => CDP [nucleus] + dADP [nucleus]
   Genes: CMPK1

227. (No1)
   ADP [nucleus] + CDP [nucleus] + 1.4775e-06 prot_P30085 [cytosol] => ATP [nucleus] + CMP [nucleus]
   Genes: CMPK1

228. (No1)
   CDP [nucleus] + dCDP [nucleus] + 3.1584e-07 prot_P30085 [cytosol] => CTP [nucleus] + dCMP [nucleus]
   Genes: CMPK1

229. (reversible) (No1)
   CTP [nucleus] + dCMP [nucleus] + 3.8052e-06 prot_P30085 [cytosol] => CDP [nucleus] + dCDP [nucleus]
   Genes: CMPK1

230. (No1)
   CDP [nucleus] + GDP [nucleus] + 3.1584e-07 prot_P30085 [cytosol] => CMP [nucleus] + GTP [nucleus]
   Genes: CMPK1

231. (No1)
   2 CDP [nucleus] + 3.1584e-07 prot_P30085 [cytosol] => CMP [nucleus] + CTP [nucleus]
   Genes: CMPK1

232. (reversible) (No1)
   CMP [nucleus] + CTP [nucleus] + 2.1368e-06 prot_P30085 [cytosol] => 2 CDP [nucleus]
   Genes: CMPK1

233. (No1)
   CDP [nucleus] + UDP [nucleus] + 3.1584e-07 prot_P30085 [cytosol] => CMP [nucleus] + UTP [nucleus]
   Genes: CMPK1

234. (arm)
   ADP + UTP => pmet_HMR_7884  (nucleus)
   Genes: NME1-NME2 or NME1 or NME2

235. (No1)
   3.5476e-07 prot_P15531 [cytosol] + pmet_HMR_7884 [nucleus] => ATP [nucleus] + UDP [nucleus]
   Genes: NME1

236. (No2)
   1.055e-07 prot_P22392 [cytosol] + pmet_HMR_7884 [nucleus] => ATP [nucleus] + UDP [nucleus]
   Genes: NME2

237. (reversible) (No1)
   UMP [nucleus] + UTP [nucleus] + 1.4775e-06 prot_P30085 [cytosol] => 2 UDP [nucleus]
   Genes: CMPK1

238. (reversible) (No1)
   dCMP [nucleus] + UTP [nucleus] + 3.8052e-06 prot_P30085 [cytosol] => dCDP [nucleus] + UDP [nucleus]
   Genes: CMPK1

239. (No1)
   dCDP [nucleus] + UDP [nucleus] + 3.1584e-07 prot_P30085 [cytosol] => dCMP [nucleus] + UTP [nucleus]
   Genes: CMPK1

240. (reversible) (No1)
   ATP [nucleus] + dCMP [nucleus] + 3.1584e-07 prot_P30085 [cytosol] => ADP [nucleus] + dCDP [nucleus]
   Genes: CMPK1

241. (No1)
   ADP [nucleus] + dCDP [nucleus] + 1.4775e-06 prot_P30085 [cytosol] => ATP [nucleus] + dCMP [nucleus]
   Genes: CMPK1

242. (reversible) (No1)
   dCMP [nucleus] + GTP [nucleus] + 3.8052e-06 prot_P30085 [cytosol] => dCDP [nucleus] + GDP [nucleus]
   Genes: CMPK1

243. (No1)
   dCDP [nucleus] + GDP [nucleus] + 3.1584e-07 prot_P30085 [cytosol] => dCMP [nucleus] + GTP [nucleus]
   Genes: CMPK1

244. (No1)
   CDP [nucleus] + dCDP [nucleus] + 3.1584e-07 prot_P30085 [cytosol] => CMP [nucleus] + dCTP [nucleus]
   Genes: CMPK1

245. (reversible) (No1)
   dCTP [nucleus] + UMP [nucleus] + 1.4775e-06 prot_P30085 [cytosol] => dCDP [nucleus] + UDP [nucleus]
   Genes: CMPK1

246. (reversible) (arm)
   ATP + dCDP => pmet_HMR_7891_REV  (nucleus)
   Genes: NME1-NME2 or NME1 or NME2

247. (reversible) (No1)
   3.1584e-07 prot_P15531 [cytosol] + pmet_HMR_7891_REV [nucleus] => ADP [nucleus] + dCTP [nucleus]
   Genes: NME1

248. (reversible) (No1)
   CMP [nucleus] + dCTP [nucleus] + 2.1368e-06 prot_P30085 [cytosol] => CDP [nucleus] + dCDP [nucleus]
   Genes: CMPK1

249. (reversible) (arm)
   ATP + CDP => pmet_HMR_7885_REV  (nucleus)
   Genes: NME1-NME2 or NME1 or NME2

250. (reversible) (No1)
   3.1584e-07 prot_P15531 [cytosol] + pmet_HMR_7885_REV [nucleus] => ADP [nucleus] + CTP [nucleus]
   Genes: NME1

251. (reversible) (No2)
   3.1584e-07 prot_P22392 [cytosol] + pmet_HMR_7885_REV [nucleus] => ADP [nucleus] + CTP [nucleus]
   Genes: NME2

252. (reversible) (No2)
   3.1584e-07 prot_P22392 [cytosol] + pmet_HMR_7891_REV [nucleus] => ADP [nucleus] + dCTP [nucleus]
   Genes: NME2

253. (reversible) (No1)
   CMP [nucleus] + UTP [nucleus] + 2.1368e-06 prot_P30085 [cytosol] => CDP [nucleus] + UDP [nucleus]
   Genes: CMPK1

254. (reversible) (No2)
   3.1584e-07 prot_P22392 [cytosol] + pmet_HMR_7892_REV [nucleus] => ADP [nucleus] + dATP [nucleus]
   Genes: NME2

255. (reversible) (No1)
   GTP [nucleus] + UMP [nucleus] + 1.4775e-06 prot_P30085 [cytosol] => GDP [nucleus] + UDP [nucleus]
   Genes: CMPK1

256. (reversible) (No1)
   ATP [nucleus] + UMP [nucleus] + 3.1584e-07 prot_P30085 [cytosol] => ADP [nucleus] + UDP [nucleus]
   Genes: CMPK1

257. (No2)
   1.055e-07 prot_P22392 [cytosol] + pmet_HMR_7892 [nucleus] => ATP [nucleus] + dADP [nucleus]
   Genes: NME2

258. (No2)
   1.055e-07 prot_P22392 [cytosol] + pmet_HMR_7891 [nucleus] => ATP [nucleus] + dCDP [nucleus]
   Genes: NME2

259. (reversible) (arm)
   ATP + dGDP => pmet_HMR_7888_REV  (nucleus)
   Genes: NME1-NME2 or NME1 or NME2

260. (reversible) (No1)
   3.1584e-07 prot_P15531 [cytosol] + pmet_HMR_7888_REV [nucleus] => ADP [nucleus] + dGTP [nucleus]
   Genes: NME1

261. (reversible) (No1)
   CMP [nucleus] + dGTP [nucleus] + 2.1368e-06 prot_P30085 [cytosol] => CDP [nucleus] + dGDP [nucleus]
   Genes: CMPK1

262. (reversible) (No2)
   3.1584e-07 prot_P22392 [cytosol] + pmet_HMR_7888_REV [nucleus] => ADP [nucleus] + dGTP [nucleus]
   Genes: NME2

263. (No2)
   1.055e-07 prot_P22392 [cytosol] + pmet_HMR_7888 [nucleus] => ATP [nucleus] + dGDP [nucleus]
   Genes: NME2

264. (No2)
   1.055e-07 prot_P22392 [cytosol] + pmet_HMR_7885 [nucleus] => ATP [nucleus] + CDP [nucleus]
   Genes: NME2

265. (No1)
   GDP + UDP + 3.1584e-07 prot_P30085 => GTP + UMP  (cytosol)
   Genes: CMPK1

266. (No1)
   GDP [nucleus] + UDP [nucleus] + 3.1584e-07 prot_P30085 [cytosol] => GTP [nucleus] + UMP [nucleus]
   Genes: CMPK1

267. (No1)
   ADP [mitochondria] + UDP [mitochondria] + 1.4775e-06 prot_Q5EBM0 [cytosol] => ATP [mitochondria] + UMP [mitochondria]
   Genes: CMPK2

268. (arm)
   H2O + UMP => pmet_HMR_7717  (mitochondria)
   Genes: NT5C2 or NT5C1A or NT5C3A or NT5C or NT5E or NT5C3B or NT5C1B or NT5M or NT5C1B-RDH14

269. (No1)
   9.6117e-07 prot_P49902 [cytosol] + pmet_HMR_7717 [mitochondria] => Pi [mitochondria] + uridine [mitochondria]
   Genes: NT5C2

270. (No2)
   9.6117e-07 prot_Q9BXI3 [cytosol] + pmet_HMR_7717 [mitochondria] => Pi [mitochondria] + uridine [mitochondria]
   Genes: NT5C1A

271. (No3)
   9.6117e-07 prot_Q9H0P0 [cytosol] + pmet_HMR_7717 [mitochondria] => Pi [mitochondria] + uridine [mitochondria]
   Genes: NT5C3A

272. (No4)
   2.8607e-07 prot_Q8TCD5 [cytosol] + pmet_HMR_7717 [mitochondria] => Pi [mitochondria] + uridine [mitochondria]
   Genes: NT5C

273. (No5)
   9.6117e-07 prot_P21589 [cytosol] + pmet_HMR_7717 [mitochondria] => Pi [mitochondria] + uridine [mitochondria]
   Genes: NT5E

274. (No6)
   9.6117e-07 prot_Q969T7 [cytosol] + pmet_HMR_7717 [mitochondria] => Pi [mitochondria] + uridine [mitochondria]
   Genes: NT5C3B

275. (No7)
   9.6117e-07 prot_Q96P26 [cytosol] + pmet_HMR_7717 [mitochondria] => Pi [mitochondria] + uridine [mitochondria]
   Genes: NT5C1B

276. (No8)
   2.8607e-07 prot_Q9NPB1 [cytosol] + pmet_HMR_7717 [mitochondria] => Pi [mitochondria] + uridine [mitochondria]
   Genes: NT5M

277. (reversible) (No1)
   ATP [mitochondria] + UMP [mitochondria] + 3.1584e-07 prot_Q5EBM0 [cytosol] => ADP [mitochondria] + UDP [mitochondria]
   Genes: CMPK2

278. (No1)
   ADP [nucleus] + UDP [nucleus] + 1.4775e-06 prot_P30085 [cytosol] => ATP [nucleus] + UMP [nucleus]
   Genes: CMPK1

279. (arm)
   ADP + GTP => pmet_HMR_7882  (nucleus)
   Genes: NME1-NME2 or NME1 or NME2

280. (No1)
   3.5476e-07 prot_P15531 [cytosol] + pmet_HMR_7882 [nucleus] => ATP [nucleus] + GDP [nucleus]
   Genes: NME1

281. (No2)
   1.055e-07 prot_P22392 [cytosol] + pmet_HMR_7882 [nucleus] => ATP [nucleus] + GDP [nucleus]
   Genes: NME2

282. (arm)
   cGMP + H2O => pmet_HMR_8083  (nucleus)
   Genes: PDE4A or PDE8A or PDE6C or PDE4C or ENSG00000112541 or PDE8B or PDE4D or PDE1A or PDE1B or PDE11A or PDE6A or PDE6B or IL18BP or PDE5A or PDE6H or PDE3B or PDE1C or PDE6D or PDE9A or PDE7B or PDE3A or PDE4B or PDE6G or PDE2A or PDE7A

283. (No1)
   0.00023343 prot_P27815 [cytosol] + pmet_HMR_8083 [nucleus] => GMP [nucleus] + H+ [nucleus]
   Genes: PDE4A

284. (No2)
   0.00023343 prot_O60658 [cytosol] + pmet_HMR_8083 [nucleus] => GMP [nucleus] + H+ [nucleus]
   Genes: PDE8A

285. (No3)
   0.00012626 prot_P51160 [cytosol] + pmet_HMR_8083 [nucleus] => GMP [nucleus] + H+ [nucleus]
   Genes: PDE6C

286. (No4)
   0.00023343 prot_Q08493 [cytosol] + pmet_HMR_8083 [nucleus] => GMP [nucleus] + H+ [nucleus]
   Genes: PDE4C

287. (No5)
   0.00012626 prot_Q9Y233 [cytosol] + pmet_HMR_8083 [nucleus] => GMP [nucleus] + H+ [nucleus]
   Genes: ENSG00000112541

288. (No6)
   0.00023343 prot_O95263 [cytosol] + pmet_HMR_8083 [nucleus] => GMP [nucleus] + H+ [nucleus]
   Genes: PDE8B

289. (No7)
   0.00023343 prot_Q08499 [cytosol] + pmet_HMR_8083 [nucleus] => GMP [nucleus] + H+ [nucleus]
   Genes: PDE4D

290. (No8)
   4.1646e-07 prot_P54750 [cytosol] + pmet_HMR_8083 [nucleus] => GMP [nucleus] + H+ [nucleus]
   Genes: PDE1A

291. (No9)
   4.1646e-07 prot_Q01064 [cytosol] + pmet_HMR_8083 [nucleus] => GMP [nucleus] + H+ [nucleus]
   Genes: PDE1B

292. (No10)
   0.00012626 prot_Q9HCR9 [cytosol] + pmet_HMR_8083 [nucleus] => GMP [nucleus] + H+ [nucleus]
   Genes: PDE11A

293. (No11)
   0.00012626 prot_P16499 [cytosol] + pmet_HMR_8083 [nucleus] => GMP [nucleus] + H+ [nucleus]
   Genes: PDE6A

294. (No12)
   0.00012626 prot_P35913 [cytosol] + pmet_HMR_8083 [nucleus] => GMP [nucleus] + H+ [nucleus]
   Genes: PDE6B

295. (No13)
   0.00012626 prot_O95998 [cytosol] + pmet_HMR_8083 [nucleus] => GMP [nucleus] + H+ [nucleus]
   Genes: IL18BP

296. (No14)
   0.00012626 prot_O76074 [cytosol] + pmet_HMR_8083 [nucleus] => GMP [nucleus] + H+ [nucleus]
   Genes: PDE5A

297. (No15)
   0.00012626 prot_Q13956 [cytosol] + pmet_HMR_8083 [nucleus] => GMP [nucleus] + H+ [nucleus]
   Genes: PDE6H

298. (No16)
   4.1646e-07 prot_Q13370 [cytosol] + pmet_HMR_8083 [nucleus] => GMP [nucleus] + H+ [nucleus]
   Genes: PDE3B

299. (No17)
   4.1646e-07 prot_Q14123 [cytosol] + pmet_HMR_8083 [nucleus] => GMP [nucleus] + H+ [nucleus]
   Genes: PDE1C

300. (No18)
   0.00012626 prot_O43924 [cytosol] + pmet_HMR_8083 [nucleus] => GMP [nucleus] + H+ [nucleus]
   Genes: PDE6D

301. (No19)
   0.00012626 prot_O76083 [cytosol] + pmet_HMR_8083 [nucleus] => GMP [nucleus] + H+ [nucleus]
   Genes: PDE9A

302. (No20)
   0.00023343 prot_Q9NP56 [cytosol] + pmet_HMR_8083 [nucleus] => GMP [nucleus] + H+ [nucleus]
   Genes: PDE7B

303. (No21)
   4.1646e-07 prot_Q14432 [cytosol] + pmet_HMR_8083 [nucleus] => GMP [nucleus] + H+ [nucleus]
   Genes: PDE3A

304. (No22)
   0.00023343 prot_Q07343 [cytosol] + pmet_HMR_8083 [nucleus] => GMP [nucleus] + H+ [nucleus]
   Genes: PDE4B

305. (No23)
   0.00012626 prot_P18545 [cytosol] + pmet_HMR_8083 [nucleus] => GMP [nucleus] + H+ [nucleus]
   Genes: PDE6G

306. (No24)
   4.1646e-07 prot_O00408 [cytosol] + pmet_HMR_8083 [nucleus] => GMP [nucleus] + H+ [nucleus]
   Genes: PDE2A

307. (No25)
   0.00023343 prot_Q13946 [cytosol] + pmet_HMR_8083 [nucleus] => GMP [nucleus] + H+ [nucleus]
   Genes: PDE7A

308. (arm)
   cGMP + H2O => pmet_HMR_8085  (Golgi apparatus)
   Genes: PDE4A or PDE8A or PDE6C or PDE4C or ENSG00000112541 or PDE8B or PDE4D or PDE1A or PDE1B or PDE11A or PDE6A or PDE6B or IL18BP or PDE5A or PDE6H or PDE3B or PDE1C or PDE6D or PDE9A or PDE7B or PDE3A or PDE4B or PDE6G or PDE2A or PDE7A

309. (No1)
   0.00023343 prot_P27815 [cytosol] + pmet_HMR_8085 [Golgi apparatus] => GMP [Golgi apparatus] + H+ [Golgi apparatus]
   Genes: PDE4A

310. (No2)
   0.00023343 prot_O60658 [cytosol] + pmet_HMR_8085 [Golgi apparatus] => GMP [Golgi apparatus] + H+ [Golgi apparatus]
   Genes: PDE8A

311. (No3)
   0.00012626 prot_P51160 [cytosol] + pmet_HMR_8085 [Golgi apparatus] => GMP [Golgi apparatus] + H+ [Golgi apparatus]
   Genes: PDE6C

312. (No4)
   0.00023343 prot_Q08493 [cytosol] + pmet_HMR_8085 [Golgi apparatus] => GMP [Golgi apparatus] + H+ [Golgi apparatus]
   Genes: PDE4C

313. (No5)
   0.00012626 prot_Q9Y233 [cytosol] + pmet_HMR_8085 [Golgi apparatus] => GMP [Golgi apparatus] + H+ [Golgi apparatus]
   Genes: ENSG00000112541

314. (No6)
   0.00023343 prot_O95263 [cytosol] + pmet_HMR_8085 [Golgi apparatus] => GMP [Golgi apparatus] + H+ [Golgi apparatus]
   Genes: PDE8B

315. (No7)
   0.00023343 prot_Q08499 [cytosol] + pmet_HMR_8085 [Golgi apparatus] => GMP [Golgi apparatus] + H+ [Golgi apparatus]
   Genes: PDE4D

316. (No8)
   4.1646e-07 prot_P54750 [cytosol] + pmet_HMR_8085 [Golgi apparatus] => GMP [Golgi apparatus] + H+ [Golgi apparatus]
   Genes: PDE1A

317. (No9)
   4.1646e-07 prot_Q01064 [cytosol] + pmet_HMR_8085 [Golgi apparatus] => GMP [Golgi apparatus] + H+ [Golgi apparatus]
   Genes: PDE1B

318. (No10)
   0.00012626 prot_Q9HCR9 [cytosol] + pmet_HMR_8085 [Golgi apparatus] => GMP [Golgi apparatus] + H+ [Golgi apparatus]
   Genes: PDE11A

319. (No11)
   0.00012626 prot_P16499 [cytosol] + pmet_HMR_8085 [Golgi apparatus] => GMP [Golgi apparatus] + H+ [Golgi apparatus]
   Genes: PDE6A

320. (No12)
   0.00012626 prot_P35913 [cytosol] + pmet_HMR_8085 [Golgi apparatus] => GMP [Golgi apparatus] + H+ [Golgi apparatus]
   Genes: PDE6B

321. (No13)
   0.00012626 prot_O95998 [cytosol] + pmet_HMR_8085 [Golgi apparatus] => GMP [Golgi apparatus] + H+ [Golgi apparatus]
   Genes: IL18BP

322. (No14)
   0.00012626 prot_O76074 [cytosol] + pmet_HMR_8085 [Golgi apparatus] => GMP [Golgi apparatus] + H+ [Golgi apparatus]
   Genes: PDE5A

323. (No15)
   0.00012626 prot_Q13956 [cytosol] + pmet_HMR_8085 [Golgi apparatus] => GMP [Golgi apparatus] + H+ [Golgi apparatus]
   Genes: PDE6H

324. (No16)
   4.1646e-07 prot_Q13370 [cytosol] + pmet_HMR_8085 [Golgi apparatus] => GMP [Golgi apparatus] + H+ [Golgi apparatus]
   Genes: PDE3B

325. (No17)
   4.1646e-07 prot_Q14123 [cytosol] + pmet_HMR_8085 [Golgi apparatus] => GMP [Golgi apparatus] + H+ [Golgi apparatus]
   Genes: PDE1C

326. (No18)
   0.00012626 prot_O43924 [cytosol] + pmet_HMR_8085 [Golgi apparatus] => GMP [Golgi apparatus] + H+ [Golgi apparatus]
   Genes: PDE6D

327. (No19)
   0.00012626 prot_O76083 [cytosol] + pmet_HMR_8085 [Golgi apparatus] => GMP [Golgi apparatus] + H+ [Golgi apparatus]
   Genes: PDE9A

328. (No20)
   0.00023343 prot_Q9NP56 [cytosol] + pmet_HMR_8085 [Golgi apparatus] => GMP [Golgi apparatus] + H+ [Golgi apparatus]
   Genes: PDE7B

329. (No21)
   4.1646e-07 prot_Q14432 [cytosol] + pmet_HMR_8085 [Golgi apparatus] => GMP [Golgi apparatus] + H+ [Golgi apparatus]
   Genes: PDE3A

330. (No22)
   0.00023343 prot_Q07343 [cytosol] + pmet_HMR_8085 [Golgi apparatus] => GMP [Golgi apparatus] + H+ [Golgi apparatus]
   Genes: PDE4B

331. (No23)
   0.00012626 prot_P18545 [cytosol] + pmet_HMR_8085 [Golgi apparatus] => GMP [Golgi apparatus] + H+ [Golgi apparatus]
   Genes: PDE6G

332. (No24)
   4.1646e-07 prot_O00408 [cytosol] + pmet_HMR_8085 [Golgi apparatus] => GMP [Golgi apparatus] + H+ [Golgi apparatus]
   Genes: PDE2A

333. (No25)
   0.00023343 prot_Q13946 [cytosol] + pmet_HMR_8085 [Golgi apparatus] => GMP [Golgi apparatus] + H+ [Golgi apparatus]
   Genes: PDE7A

334. (arm)
   cAMP + H2O => pmet_HMR_8087  (Golgi apparatus)
   Genes: PDE4A or PDE8A or PDE6C or PDE4C or ENSG00000112541 or PDE8B or PDE4D or PDE1A or PDE1B or PDE11A or PDE6A or PDE6B or IL18BP or PDE5A or PDE6H or PDE3B or PDE1C or PDE6D or PDE9A or PDE7B or PDE3A or PDE4B or PDE6G or PDE2A or PDE7A

335. (No1)
   4.1459e-05 prot_P27815 [cytosol] + pmet_HMR_8087 [Golgi apparatus] => AMP [Golgi apparatus] + H+ [Golgi apparatus]
   Genes: PDE4A

336. (No2)
   4.1459e-05 prot_O60658 [cytosol] + pmet_HMR_8087 [Golgi apparatus] => AMP [Golgi apparatus] + H+ [Golgi apparatus]
   Genes: PDE8A

337. (No3)
   6.3131e-08 prot_P51160 [cytosol] + pmet_HMR_8087 [Golgi apparatus] => AMP [Golgi apparatus] + H+ [Golgi apparatus]
   Genes: PDE6C

338. (No4)
   4.1459e-05 prot_Q08493 [cytosol] + pmet_HMR_8087 [Golgi apparatus] => AMP [Golgi apparatus] + H+ [Golgi apparatus]
   Genes: PDE4C

339. (No5)
   4.8991e-07 prot_Q9Y233 [cytosol] + pmet_HMR_8087 [Golgi apparatus] => AMP [Golgi apparatus] + H+ [Golgi apparatus]
   Genes: ENSG00000112541

340. (No6)
   4.1459e-05 prot_O95263 [cytosol] + pmet_HMR_8087 [Golgi apparatus] => AMP [Golgi apparatus] + H+ [Golgi apparatus]
   Genes: PDE8B

341. (No7)
   4.1459e-05 prot_Q08499 [cytosol] + pmet_HMR_8087 [Golgi apparatus] => AMP [Golgi apparatus] + H+ [Golgi apparatus]
   Genes: PDE4D

342. (No8)
   4.8991e-07 prot_P54750 [cytosol] + pmet_HMR_8087 [Golgi apparatus] => AMP [Golgi apparatus] + H+ [Golgi apparatus]
   Genes: PDE1A

343. (No9)
   4.8991e-07 prot_Q01064 [cytosol] + pmet_HMR_8087 [Golgi apparatus] => AMP [Golgi apparatus] + H+ [Golgi apparatus]
   Genes: PDE1B

344. (No10)
   4.1459e-05 prot_Q9HCR9 [cytosol] + pmet_HMR_8087 [Golgi apparatus] => AMP [Golgi apparatus] + H+ [Golgi apparatus]
   Genes: PDE11A

345. (No11)
   6.3131e-08 prot_P16499 [cytosol] + pmet_HMR_8087 [Golgi apparatus] => AMP [Golgi apparatus] + H+ [Golgi apparatus]
   Genes: PDE6A

346. (No12)
   6.3131e-08 prot_P35913 [cytosol] + pmet_HMR_8087 [Golgi apparatus] => AMP [Golgi apparatus] + H+ [Golgi apparatus]
   Genes: PDE6B

347. (No13)
   4.1459e-05 prot_O95998 [cytosol] + pmet_HMR_8087 [Golgi apparatus] => AMP [Golgi apparatus] + H+ [Golgi apparatus]
   Genes: IL18BP

348. (No14)
   6.3131e-08 prot_O76074 [cytosol] + pmet_HMR_8087 [Golgi apparatus] => AMP [Golgi apparatus] + H+ [Golgi apparatus]
   Genes: PDE5A

349. (No15)
   6.3131e-08 prot_Q13956 [cytosol] + pmet_HMR_8087 [Golgi apparatus] => AMP [Golgi apparatus] + H+ [Golgi apparatus]
   Genes: PDE6H

350. (No16)
   4.8991e-07 prot_Q13370 [cytosol] + pmet_HMR_8087 [Golgi apparatus] => AMP [Golgi apparatus] + H+ [Golgi apparatus]
   Genes: PDE3B

351. (No17)
   4.8991e-07 prot_Q14123 [cytosol] + pmet_HMR_8087 [Golgi apparatus] => AMP [Golgi apparatus] + H+ [Golgi apparatus]
   Genes: PDE1C

352. (No18)
   4.1459e-05 prot_O43924 [cytosol] + pmet_HMR_8087 [Golgi apparatus] => AMP [Golgi apparatus] + H+ [Golgi apparatus]
   Genes: PDE6D

353. (No19)
   6.3131e-08 prot_O76083 [cytosol] + pmet_HMR_8087 [Golgi apparatus] => AMP [Golgi apparatus] + H+ [Golgi apparatus]
   Genes: PDE9A

354. (No20)
   4.1459e-05 prot_Q9NP56 [cytosol] + pmet_HMR_8087 [Golgi apparatus] => AMP [Golgi apparatus] + H+ [Golgi apparatus]
   Genes: PDE7B

355. (No21)
   4.8991e-07 prot_Q14432 [cytosol] + pmet_HMR_8087 [Golgi apparatus] => AMP [Golgi apparatus] + H+ [Golgi apparatus]
   Genes: PDE3A

356. (No22)
   4.1459e-05 prot_Q07343 [cytosol] + pmet_HMR_8087 [Golgi apparatus] => AMP [Golgi apparatus] + H+ [Golgi apparatus]
   Genes: PDE4B

357. (No23)
   6.3131e-08 prot_P18545 [cytosol] + pmet_HMR_8087 [Golgi apparatus] => AMP [Golgi apparatus] + H+ [Golgi apparatus]
   Genes: PDE6G

358. (No24)
   4.8991e-07 prot_O00408 [cytosol] + pmet_HMR_8087 [Golgi apparatus] => AMP [Golgi apparatus] + H+ [Golgi apparatus]
   Genes: PDE2A

359. (No25)
   4.1459e-05 prot_Q13946 [cytosol] + pmet_HMR_8087 [Golgi apparatus] => AMP [Golgi apparatus] + H+ [Golgi apparatus]
   Genes: PDE7A

360. (arm)
   ADP-glucose + H2O => pmet_HMR_8443  (cytosol)
   Genes: NUDT5 or ADPRM or NUDT9

361. (No1)
   2.8345e-06 prot_Q9UKK9 + pmet_HMR_8443 => AMP + glucose-1-phosphate + 2 H+  (cytosol)
   Genes: NUDT5

362. (No2)
   1.1574e-06 prot_Q3LIE5 + pmet_HMR_8443 => AMP + glucose-1-phosphate + 2 H+  (cytosol)
   Genes: ADPRM

363. (No3)
   4.6296e-06 prot_Q9BW91 + pmet_HMR_8443 => AMP + glucose-1-phosphate + 2 H+  (cytosol)
   Genes: NUDT9

364. (arm)
   ADP-mannose + H2O => pmet_HMR_8444  (cytosol)
   Genes: NUDT5 or ADPRM or NUDT9

365. (No1)
   2.8345e-06 prot_Q9UKK9 + pmet_HMR_8444 => AMP + 2 H+ + mannose-1-phosphate  (cytosol)
   Genes: NUDT5

366. (No2)
   1.1574e-06 prot_Q3LIE5 + pmet_HMR_8444 => AMP + 2 H+ + mannose-1-phosphate  (cytosol)
   Genes: ADPRM

367. (No3)
   4.6296e-06 prot_Q9BW91 + pmet_HMR_8444 => AMP + 2 H+ + mannose-1-phosphate  (cytosol)
   Genes: NUDT9

368. (arm)
   ATP + cytidine => pmet_HMR_8445  (mitochondria)
   Genes: UCK1 or UCK2 or UCKL1

369. (No1)
   8.6806e-05 prot_Q9HA47 [cytosol] + pmet_HMR_8445 [mitochondria] => ADP [mitochondria] + CMP [mitochondria] + H+ [mitochondria]
   Genes: UCK1

370. (No2)
   8.6806e-05 prot_Q9BZX2 [cytosol] + pmet_HMR_8445 [mitochondria] => ADP [mitochondria] + CMP [mitochondria] + H+ [mitochondria]
   Genes: UCK2

371. (No3)
   8.6806e-05 prot_Q9NWZ5 [cytosol] + pmet_HMR_8445 [mitochondria] => ADP [mitochondria] + CMP [mitochondria] + H+ [mitochondria]
   Genes: UCKL1

372. (No1)
   cytidine [nucleus] + H2O [nucleus] + 2.8935e-07 prot_Q9GZX7 [cytosol] => NH3 [nucleus] + uridine [nucleus]
   Genes: AICDA

373. (No1)
   deoxyadenosine [extracellular] + H2O [extracellular] + 1.5432e-06 prot_P00813 [cytosol] => deoxyinosine [extracellular] + NH3 [extracellular]
   Genes: ADA

374. (arm)
   ATP + 2 H2O => pmet_HMR_8474  (extracellular)
   Genes: ENTPD2 or ENTPD1 or ENTPD3 or CANT1 or ENTPD5 or ENTPD8 or ENTPD4 or ENTPD6

375. (No1)
   0.0011574 prot_Q9Y5L3 [cytosol] + pmet_HMR_8474 [extracellular] => AMP [extracellular] + 2 H+ [extracellular] + 2 Pi [extracellular]
   Genes: ENTPD2

376. (No2)
   3.23e-07 prot_P49961 [cytosol] + pmet_HMR_8474 [extracellular] => AMP [extracellular] + 2 H+ [extracellular] + 2 Pi [extracellular]
   Genes: ENTPD1